Organism: Brassica napus

Inferred computationally, by protein orthology, from the curated rice pathway; names of forms and residue numbers follow that pathway's proteins.

Steps in order:

1. GA12+O2+alpha-ketoglutarate->GA15+CO2+succinate
Reaction: GA12 + O2 + 2OG => GA15 + CO2 + SUCCA
Takes place in: cytosol
Where:
  GA12 = gibberellin A12
  2OG = 2-oxoglutarate(2-)
  GA15 = gibberellin A15 (diacid form)
  SUCCA = succinate(2-)
Next: step 2

2. GA15+alpha-ketoglutarate+O2->GA24+succinate+CO2+H2O
Reaction: GA15 + 2OG + O2 => GA24 + SUCCA + CO2 + H2O
Takes place in: cytosol
Catalysed by: gibberellin 20-oxidase, 2-oxoglutarate-dependent dioxygenase activity (EC 1.14.11)
Where:
  GA24 = gibberellin A24
  gibberellin 20-oxidase = any of Homologues of gibberellin 2-beta-dioxygenase 7 (LOC_OS07G01340.1), Homologues of oxidoreductase (LOC_OS01G09300.1)
  Homologues of gibberellin 2-beta-dioxygenase 7 (LOC_OS07G01340.1) = any of GSBRNA2T00156913001, GSBRNA2T00138151001, LOC106438344
  Homologues of oxidoreductase (LOC_OS01G09300.1) = any of LOC106347707, GSBRNA2T00030126001, GSBRNA2T00125738001, LOC106406550, LOC106404889, GSBRNA2T00116403001, LOC106451827, GSBRNA2T00020129001, GSBRNA2T00098400001, GSBRNA2T00114242001
Next: step 4, step 3

3. GA24+O2+alpha-ketoglutarate->GA9+CO2+succinate
Reaction: GA24 + O2 + 2OG => GA9 + CO2 + SUCCA
Takes place in: cytosol
Where:
  GA9 = gibberellin A9

4. GA24+O2+alpha-ketoglutarate->GA25+CO2+succinate
Reaction: GA24 + O2 + 2OG => GA25 + CO2 + SUCCA
Takes place in: cytosol
Where:
  GA25 = gibberellin A25

Participating genes (13): GSBRNA2T00020129001, GSBRNA2T00030126001, GSBRNA2T00098400001, GSBRNA2T00114242001, GSBRNA2T00116403001, GSBRNA2T00125738001, GSBRNA2T00138151001, GSBRNA2T00156913001, LOC106347707, LOC106404889, LOC106406550, LOC106438344, LOC106451827

Name of the pathway: Gibberellin biosynthesis I (non C-3, non C-13 hydroxylation)
Plant Reactome R-BNA-1119625; GO: gibberellin biosynthetic process (GO:0009686)

Parent pathway: Hormone signaling, transport, and metabolism